A KEGG organism pathway
Organism: Hymenobacter sp. PAMC 26628 (Prokaryotes > Bacteria > Bacteroidota > Hymenobacter)
Genes are placed on KEGG's reference pathway by orthology. The organism may not use every step.

Interactions and regulation (reference wiring, genes placed by orthology)
- AXW84_02505 [iscS]/AXW84_13615 [iscS] activates AXW84_22780 [moeZR].

Genes
- AXW84_02505: cysteine desulfurase [K04487; EC 2.8.1.7]
- AXW84_13615: cysteine desulfurase IscS [K04487; EC 2.8.1.7]
- AXW84_09275: tRNA(5-methylaminomethyl-2-thiouridylate)-methyltransferase [K00566; EC 2.8.1.13]
- AXW84_00495: cyclic pyranopterin phosphate synthase MoaA [K03639; EC 4.1.99.22]
- AXW84_22780: hypothetical protein [K21147; EC 2.7.7.80, 2.7.7.-, 2.8.1.11, 2.8.1.-]
- AXW84_00475: cyclic pyranopterin monophosphate synthase accessory protein [K03637; EC 4.6.1.17]

This pathway is Sulfur relay system - Hymenobacter sp. PAMC 26628.
KEGG pathway hyz04122
Class: Genetic Information Processing > Folding, sorting and degradation
